UMP biosynthesis via de novo pathway in Acidilobus saccharovorans 345-15

Class: Pyrimidine metabolism. Proteins placed by automatic annotation (unreviewed entries).

Sub-pathway: (S)-dihydroorotate from bicarbonate
Step 2 of 3: aspartate carbamoyltransferase (EC 2.1.3.2). Genes: pyrB (ASAC_0970, D9Q237)
  carbamoyl phosphate + L-aspartate = N-carbamoyl-L-aspartate + phosphate + H(+) [RHEA:20013]

Sub-pathway: UMP from orotate
Step 1 of 2: orotate phosphoribosyltransferase (EC 2.4.2.10). Genes: pyrE (ASAC_0971, D9Q238)
  orotidine 5'-phosphate + diphosphate = orotate + 5-phospho-alpha-D-ribose 1-diphosphate [RHEA:10380]

Not placed at a step:
Member. Genes: pyrD (ASAC_0967, D9Q234)
  (S)-dihydroorotate + A = orotate + AH2 [RHEA:18073]
Other members. Genes: ASAC_0972 (D9Q239)
